RNA biosynthesis > transcriptional regulation > transcription factor (DPB3)
Aquilegia oxysepala, MapMan bin assignment (PLAZA 5.0)

Identifier: 15.5.48
Parent bin: RNA biosynthesis > transcriptional regulation

Genes assigned to this bin (1):
- Aqoxy6G00433
